Oxidative Phosphorylation in Beggiatoa alba B18LD
Subsystem of EMBL GEMs Beggiatoa alba B18LD, a genome-scale metabolic model of Beggiatoa alba B18LD. It holds 22 reactions and 36 genes.
The model file names no subsystems; reactions are grouped by the subsystem or pathway that their identifiers have in BiGG, VMH, KEGG or MetaCyc, so a group may be only a fragment of its pathway.

1. ATP synthase (four protons for one ATP) (periplasm) (ATPS4rpp), EC 3.6.3.14
   ADP [cytosol] + Phosphate [cytosol] + 4 H+ [periplasm] => ATP [cytosol] + 3 H+ [cytosol] + H2O [cytosol]
   Genes: WP_002691595.1 and WP_002691597.1 and WP_002691599.1 and WP_002691603.1 and WP_002691605.1 and WP_002691607.1 and WP_002691609.1 and WP_040295002.1

2. Calcium transport via ABC system (CA2abc), EC 3.6.3.8
   ATP [cytosol] + H2O [cytosol] + Calcium [extracellular space] => ADP [cytosol] + Calcium [cytosol] + H+ [cytosol] + Phosphate [cytosol]
   Genes: WP_002690123.1

3. Cytochrome oxidase bd (ubiquinol-8: 2 protons) (CYTBD)
   2 H+ [cytosol] + 0.5 O2 [cytosol] + Ubiquinol-8 [cytosol] => H2O [cytosol] + Ubiquinone-8 [cytosol] + 2 H+ [extracellular space]
   Genes: WP_002692077.1 and WP_040295018.1

4. Cytochrome oxidase bd (ubiquinol-8: 2 protons) (periplasm) (CYTBDpp)
   2 H+ [cytosol] + 0.5 O2 [cytosol] + Ubiquinol-8 [cytosol] => H2O [cytosol] + Ubiquinone-8 [cytosol] + 2 H+ [periplasm]
   Genes: WP_002692077.1 and WP_040295018.1

5. Hydrogenase (ubiquinone-8: 2 protons) (HYD1)
   2 H+ [cytosol] + H2 [cytosol] + Ubiquinone-8 [cytosol] => Ubiquinol-8 [cytosol] + 2 H+ [extracellular space]
   Genes: WP_002683182.1 and WP_002683184.1 and WP_002683186.1

6. Hydrogenase (ubiquinone-8: 2 protons) (periplasm) (HYD1pp)
   2 H+ [cytosol] + H2 [cytosol] + Ubiquinone-8 [cytosol] => Ubiquinol-8 [cytosol] + 2 H+ [periplasm]
   Genes: WP_002683182.1 and WP_002683184.1 and WP_002683186.1

7. L-Lactate dehydrogenase (ubiquinone) (L_LACD2), EC 1.1.2.3
   L-Lactate + Ubiquinone-8 => Pyruvate + Ubiquinol-8  (cytosol)
   Genes: WP_002685237.1 and WP_002685239.1 and WP_002691390.1

8. NADPH Quinone Reductase (Ubiquinone-8) (NADPHQR2)
   H+ + Nicotinamide adenine dinucleotide phosphate - reduced + Ubiquinone-8 => Nicotinamide adenine dinucleotide phosphate + Ubiquinol-8  (cytosol)
   Genes: WP_002685958.1

9. NAD transhydrogenase (NADTRHD), EC 1.6.1.3
   Nicotinamide adenine dinucleotide + Nicotinamide adenine dinucleotide phosphate - reduced => Nicotinamide adenine dinucleotide - reduced + Nicotinamide adenine dinucleotide phosphate  (cytosol)
   Genes: WP_002692315.1 or (WP_002692145.1 and WP_002692147.1 and WP_002692149.1)

10. Nitrite Reductase (NADH) (NTRIR2x), EC 1.7.1.4
   5 H+ + 3 Nicotinamide adenine dinucleotide - reduced + Nitrite => 2 H2O + 3 Nicotinamide adenine dinucleotide + Ammonium  (cytosol)
   Genes: WP_002685081.1 and WP_002685082.1

11. QRr
   H+ + Nicotinamide adenine dinucleotide phosphate - reduced + Ubiquinone => Nicotinamide adenine dinucleotide phosphate + Ubiquinol  (cytosol)
   Genes: WP_002692020.1

12. Thioredoxin reductase (NADPH) (TRDR), EC 1.8.1.9
   H+ + Nicotinamide adenine dinucleotide phosphate - reduced + Oxidized thioredoxin => Nicotinamide adenine dinucleotide phosphate + Reduced thioredoxin  (cytosol)
   Genes: WP_002686212.1 or WP_002690725.1 or (WP_002686212.1 and WP_002690725.1) or (WP_002686212.1 and WP_002691813.1)

13. CYO1b
   0.5 O2 + 2 Ferrocytochrome c C42H53FeN8O6S2 => H2O + 2 Ferricytochrome c  (cytosol)
   Genes: WP_002682779.1 and WP_002682781.1 and WP_002682783.1 and WP_040295075.1

14. CYO1 KT (CYO1_KT)
   2 H+ [cytosol] + Ubiquinol-8 [cytosol] + 2 Ferricytochrome c [cytosol] => Ubiquinone-8 [cytosol] + 2 H+ [periplasm] + 2 Ferrocytochrome c C42H53FeN8O6S2 [cytosol]
   Genes: WP_002682458.1 and WP_002682459.1 and WP_002682460.1

15. Cytochrome oxidase bd (menaquinol-8: 2 protons) (periplasm) (CYTBD2pp)
   2 H+ [cytosol] + Menaquinol 8 [cytosol] + 0.5 O2 [cytosol] => H2O [cytosol] + Menaquinone 8 [cytosol] + 2 H+ [periplasm]
   Genes: WP_002692077.1 and WP_040295018.1

16. Hydrogenase (menaquinone8: 2 protons) (periplasm) (HYD2pp)
   2 H+ [cytosol] + H2 [cytosol] + Menaquinone 8 [cytosol] => Menaquinol 8 [cytosol] + 2 H+ [periplasm]
   Genes: WP_002683182.1 and WP_002683184.1 and WP_002683186.1

17. L-Lactate dehydrogenase (menaquinone) (L_LACD3), EC 1.1.2.3
   L-Lactate + Menaquinone 8 => Menaquinol 8 + Pyruvate  (cytosol)
   Genes: WP_002685237.1 and WP_002685239.1 and WP_002691390.1

18. NADH dehydrogenase (menaquinone-8 & 0 protons) (NADH10)
   H+ + Menaquinone 8 + Nicotinamide adenine dinucleotide - reduced => Menaquinol 8 + Nicotinamide adenine dinucleotide  (cytosol)
   Genes: WP_040295191.1

19. NADPH Quinone Reductase (Menaquinone-8) (NADPHQR3)
   H+ + Menaquinone 8 + Nicotinamide adenine dinucleotide phosphate - reduced => Menaquinol 8 + Nicotinamide adenine dinucleotide phosphate  (cytosol)
   Genes: WP_040295191.1

20. Hydrogenase (Demethylmenaquinone-8: 2 protons) (HYD3), EC 1.18.99.1
   2-Demethylmenaquinone 8 [cytosol] + 2 H+ [cytosol] + H2 [cytosol] => 2-Demethylmenaquinol 8 [cytosol] + 2 H+ [extracellular space]
   Genes: WP_002683182.1 and WP_002683184.1 and WP_002683186.1

21. Trimethylamine N-oxide reductase (demethylmenaquinol 8) (TMAOR2e)
   2-Demethylmenaquinol 8 [cytosol] + H+ [extracellular space] + Trimethylamine N-oxide [extracellular space] => 2-Demethylmenaquinone 8 [cytosol] + H2O [extracellular space] + Trimethylamine [extracellular space]

22. Hydrogenase (Demethylmenaquinone-8: 2 protons) (periplasm) (HYD3pp), EC 1.18.99.1
   2-Demethylmenaquinone 8 [cytosol] + 2 H+ [cytosol] + H2 [cytosol] => 2-Demethylmenaquinol 8 [cytosol] + 2 H+ [periplasm]
   Genes: WP_002683182.1 and WP_002683184.1 and WP_002683186.1